Amino Acid Metabolism in Psychromonas ingrahamii 37
Subsystem of EMBL GEMs Psychromonas ingrahamii 37, a genome-scale metabolic model of Psychromonas ingrahamii 37. It holds 5 reactions and 5 genes.
The model file names no subsystems; reactions are grouped by the subsystem or pathway that their identifiers have in BiGG, VMH, KEGG or MetaCyc, so a group may be only a fragment of its pathway.

reaction | equation | compartment | EC | gene rule | PMID
L-alanine dehydrogenase | L-Alanine + H2O + Nicotinamide adenine dinucleotide → H+ + Nicotinamide adenine dinucleotide - reduced + Ammonium + Pyruvate | cytosol | 1.4.1.1 | WP_011771836.1 | -
Carboxyspermidine dehydrogenase | L-Aspartate 4-semialdehyde + H+ + Nicotinamide adenine dinucleotide phosphate - reduced + Putrescine → H2O + Nicotinamide adenine dinucleotide phosphate + Carboxyspermidine | cytosol | 1.5.1.43 | WP_011770590.1 | -
Carboxynorspermidine decarboxylase | H+ + Carboxyspermidine → CO2 + Spermidine | cytosol | 4.1.1.96 | WP_011770591.1 | -
Ornithine transacetylase | N2-Acetyl-L-ornithine + L-Glutamate ⇌ N-Acetyl-L-glutamate + Ornithine | cytosol | 2.3.1.35 | WP_011770348.1 | -
Phosphoserine:homoserine phosphotransferase | L-Homoserine + O-Phospho-L-serine → O-Phospho-L-homoserine + L-Serine | cytosol | - | WP_011768578.1 | -